Vibrio_splendidus_S43_bc38_testmultiplegenomes (TheMEMOLab/SalmonMicrobialGenomeAtlas_SMGA): Biotin metabolism
Organism: Vibrio splendidus
6 reactions and 5 genes.
The model file names no subsystems; reactions are grouped by the subsystem or pathway that their identifiers have in BiGG, VMH, KEGG or MetaCyc, so a group may be only a fragment of its pathway.

1. biotin CoA ligase AMP forming, EC 6.2.1.11, 6.3.4.10, 6.3.4.11
   ATP + Biotin → Diphosphate + Biotinyl 5 AMP  (cytosol)
   Genes: Vibrio_splendidus_S43_bc38__testmultiplegenomes.RAST.CDS.128

2. Biotinyl 5 AMP apo carboxylase ligase AMP forming, EC 6.3.4.10, 6.3.4.11, 6.3.4.15
   Biotinyl 5 AMP + Apocarboxylase (Lys residue) ⇌ H+ + AMP + Holocarboxylase (biotin covalent bound to Lys residue of apoC)  (cytosol)
   Genes: Vibrio_splendidus_S43_bc38__testmultiplegenomes.RAST.CDS.128

3. 6 Carboxyhexanoyl CoA L alanine C carboxyhexanoyltransferase decarboxylating, EC 2.3.1.47
   H+ + L-Alanine + Pimeloyl-CoA → CO2 + Coenzyme A + 8-Amino-7-oxononanoate  (cytosol)
   Genes: Vibrio_splendidus_S43_bc38__testmultiplegenomes.RAST.CDS.2166

4. S Adenosyl L methionine 8 amino 7 oxononanoate aminotransferase, EC 2.6.1.62
   S-Adenosyl-L-methionine + 8-Amino-7-oxononanoate ⇌ S-Adenosyl-4-methylthio-2-oxobutanoate + 7,8-Diaminononanoate  (cytosol)
   Genes: Vibrio_splendidus_S43_bc38__testmultiplegenomes.RAST.CDS.2168

5. 7 8 Diaminononanoate carbon dioxide cyclo ligase, EC 6.3.3.3
   ATP + CO2 + 7,8-Diaminononanoate → 3 H+ + ADP + Phosphate + Dethiobiotin  (cytosol)
   Genes: Vibrio_splendidus_S43_bc38__testmultiplegenomes.RAST.CDS.2164

6. pimelyl acyl carrier protein methyl ester hydrolase, EC 3.1.1.85
   H2O + O-[S-(6-methoxycarbonylhexanoyl)pantetheine-4'-phosphoryl]-L-serine(1-) residue ⇌ Methanol + 7-Hydroxy-7-oxoheptanoyl-[acyl-carrier protein]  (cytosol)
   Genes: Vibrio_splendidus_S43_bc38__testmultiplegenomes.RAST.CDS.3125

Genes: Vibrio_splendidus_S43_bc38__testmultiplegenomes.RAST.CDS.128, Vibrio_splendidus_S43_bc38__testmultiplegenomes.RAST.CDS.2164, Vibrio_splendidus_S43_bc38__testmultiplegenomes.RAST.CDS.2166, Vibrio_splendidus_S43_bc38__testmultiplegenomes.RAST.CDS.2168, Vibrio_splendidus_S43_bc38__testmultiplegenomes.RAST.CDS.3125